N-acetylneuraminate degradation in Kocuria coralli

Class: Amino-sugar metabolism. Proteins placed by automatic annotation (unreviewed entries).

Sub-pathway: D-fructose 6-phosphate from N-acetylneuraminate
Step 5 of 5: glucosamine-6-phosphate deaminase (EC 3.5.99.6). Genes: nagB (FCK90_05260, A0A5J5KZ83)
  alpha-D-glucosamine 6-phosphate + H2O = beta-D-fructose 6-phosphate + NH4(+) [RHEA:12172]
